Regulon: Tp57577_TGAC_v2_gene33722 targets (part 1 of 2)
Species: Trifolium pratense
Database: PlantRegMap
Method: promoter scan with the factor's binding motif, no further support

Genes with the motif in their promoter (1295):
Tp57577_TGAC_v2_gene37050 Tp57577_TGAC_v2_gene11769 Tp57577_TGAC_v2_gene10534 Tp57577_TGAC_v2_gene8059 Tp57577_TGAC_v2_gene35707 Tp57577_TGAC_v2_gene13971 Tp57577_TGAC_v2_gene13630 Tp57577_TGAC_v2_gene31945 Tp57577_TGAC_v2_gene2851 Tp57577_TGAC_v2_gene23762 Tp57577_TGAC_v2_gene15521 Tp57577_TGAC_v2_gene11516 Tp57577_TGAC_v2_gene7382 Tp57577_TGAC_v2_gene10427 Tp57577_TGAC_v2_gene5209 Tp57577_TGAC_v2_gene4432 Tp57577_TGAC_v2_gene15725 Tp57577_TGAC_v2_gene18363 Tp57577_TGAC_v2_gene5804 Tp57577_TGAC_v2_gene35999 Tp57577_TGAC_v2_gene4981 Tp57577_TGAC_v2_gene21086 Tp57577_TGAC_v2_gene594 Tp57577_TGAC_v2_gene26610 Tp57577_TGAC_v2_gene6852
Tp57577_TGAC_v2_gene35394 Tp57577_TGAC_v2_gene4851 Tp57577_TGAC_v2_gene32364 Tp57577_TGAC_v2_gene13451 Tp57577_TGAC_v2_gene1809 Tp57577_TGAC_v2_gene7890 Tp57577_TGAC_v2_gene32806 Tp57577_TGAC_v2_gene32065 Tp57577_TGAC_v2_gene12620 Tp57577_TGAC_v2_gene4607 Tp57577_TGAC_v2_gene27619 Tp57577_TGAC_v2_gene19036 Tp57577_TGAC_v2_gene21153 Tp57577_TGAC_v2_gene31558 Tp57577_TGAC_v2_gene32387 Tp57577_TGAC_v2_gene39927 Tp57577_TGAC_v2_gene24942 Tp57577_TGAC_v2_gene9271 Tp57577_TGAC_v2_gene7918 Tp57577_TGAC_v2_gene5129 Tp57577_TGAC_v2_gene27764 Tp57577_TGAC_v2_gene37870 Tp57577_TGAC_v2_gene31325 Tp57577_TGAC_v2_gene25630 Tp57577_TGAC_v2_gene462
Tp57577_TGAC_v2_gene31926 Tp57577_TGAC_v2_gene14915 Tp57577_TGAC_v2_gene23940 Tp57577_TGAC_v2_gene32659 Tp57577_TGAC_v2_gene14614 Tp57577_TGAC_v2_gene39732 Tp57577_TGAC_v2_gene5638 Tp57577_TGAC_v2_gene22671 Tp57577_TGAC_v2_gene36329 Tp57577_TGAC_v2_gene30462 Tp57577_TGAC_v2_gene8800 Tp57577_TGAC_v2_gene40798 Tp57577_TGAC_v2_gene39128 Tp57577_TGAC_v2_gene32953 Tp57577_TGAC_v2_gene38146 Tp57577_TGAC_v2_gene17204 Tp57577_TGAC_v2_gene34823 Tp57577_TGAC_v2_gene13087 Tp57577_TGAC_v2_gene15839 Tp57577_TGAC_v2_gene23341 Tp57577_TGAC_v2_gene5949 Tp57577_TGAC_v2_gene26516 Tp57577_TGAC_v2_gene22770 Tp57577_TGAC_v2_gene21696 Tp57577_TGAC_v2_gene10125
Tp57577_TGAC_v2_gene36899 Tp57577_TGAC_v2_gene18625 Tp57577_TGAC_v2_gene24600 Tp57577_TGAC_v2_gene30127 Tp57577_TGAC_v2_gene31379 Tp57577_TGAC_v2_gene38742 Tp57577_TGAC_v2_gene22946 Tp57577_TGAC_v2_gene8038 Tp57577_TGAC_v2_gene34450 Tp57577_TGAC_v2_gene16086 Tp57577_TGAC_v2_gene34702 Tp57577_TGAC_v2_gene14204 Tp57577_TGAC_v2_gene8962 Tp57577_TGAC_v2_gene16141 Tp57577_TGAC_v2_gene2711 Tp57577_TGAC_v2_gene4117 Tp57577_TGAC_v2_gene40224 Tp57577_TGAC_v2_gene18105 Tp57577_TGAC_v2_gene30445 Tp57577_TGAC_v2_gene34055 Tp57577_TGAC_v2_gene24070 Tp57577_TGAC_v2_gene11851 Tp57577_TGAC_v2_gene23065 Tp57577_TGAC_v2_gene8371 Tp57577_TGAC_v2_gene30882
Tp57577_TGAC_v2_gene7309 Tp57577_TGAC_v2_gene39438 Tp57577_TGAC_v2_gene3109 Tp57577_TGAC_v2_gene29946 Tp57577_TGAC_v2_gene24577 Tp57577_TGAC_v2_gene36827 Tp57577_TGAC_v2_gene6302 Tp57577_TGAC_v2_gene1217 Tp57577_TGAC_v2_gene9041 Tp57577_TGAC_v2_gene25544 Tp57577_TGAC_v2_gene9984 Tp57577_TGAC_v2_gene18128 Tp57577_TGAC_v2_gene18258 Tp57577_TGAC_v2_gene16700 Tp57577_TGAC_v2_gene6897 Tp57577_TGAC_v2_gene11426 Tp57577_TGAC_v2_gene29814 Tp57577_TGAC_v2_gene38119 Tp57577_TGAC_v2_gene1735 Tp57577_TGAC_v2_gene2558 Tp57577_TGAC_v2_gene31549 Tp57577_TGAC_v2_gene40286 Tp57577_TGAC_v2_gene26112 Tp57577_TGAC_v2_gene24368 Tp57577_TGAC_v2_gene36655
Tp57577_TGAC_v2_gene26736 Tp57577_TGAC_v2_gene35082 Tp57577_TGAC_v2_gene5247 Tp57577_TGAC_v2_gene27684 Tp57577_TGAC_v2_gene4893 Tp57577_TGAC_v2_gene8180 Tp57577_TGAC_v2_gene37891 Tp57577_TGAC_v2_gene385 Tp57577_TGAC_v2_gene7614 Tp57577_TGAC_v2_gene15657 Tp57577_TGAC_v2_gene38218 Tp57577_TGAC_v2_gene36605 Tp57577_TGAC_v2_gene8860 Tp57577_TGAC_v2_gene34553 Tp57577_TGAC_v2_gene3454 Tp57577_TGAC_v2_gene29104 Tp57577_TGAC_v2_gene38754 Tp57577_TGAC_v2_gene13603 Tp57577_TGAC_v2_gene18915 Tp57577_TGAC_v2_gene31096 Tp57577_TGAC_v2_gene1854 Tp57577_TGAC_v2_gene27532 Tp57577_TGAC_v2_gene4373 Tp57577_TGAC_v2_gene33499 Tp57577_TGAC_v2_gene1827
Tp57577_TGAC_v2_gene23141 Tp57577_TGAC_v2_gene27593 Tp57577_TGAC_v2_gene12663 Tp57577_TGAC_v2_gene37892 Tp57577_TGAC_v2_gene28587 Tp57577_TGAC_v2_gene37521 Tp57577_TGAC_v2_gene3720 Tp57577_TGAC_v2_gene103 Tp57577_TGAC_v2_gene22971 Tp57577_TGAC_v2_gene26143 Tp57577_TGAC_v2_gene32644 Tp57577_TGAC_v2_gene17556 Tp57577_TGAC_v2_gene12388 Tp57577_TGAC_v2_gene31934 Tp57577_TGAC_v2_gene25528 Tp57577_TGAC_v2_gene30484 Tp57577_TGAC_v2_gene28737 Tp57577_TGAC_v2_gene37197 Tp57577_TGAC_v2_gene22013 Tp57577_TGAC_v2_gene5624 Tp57577_TGAC_v2_gene13124 Tp57577_TGAC_v2_gene17869 Tp57577_TGAC_v2_gene22578 Tp57577_TGAC_v2_gene21956 Tp57577_TGAC_v2_gene6706
Tp57577_TGAC_v2_gene33799 Tp57577_TGAC_v2_gene25063 Tp57577_TGAC_v2_gene26892 Tp57577_TGAC_v2_gene1108 Tp57577_TGAC_v2_gene39239 Tp57577_TGAC_v2_gene16599 Tp57577_TGAC_v2_gene10799 Tp57577_TGAC_v2_gene31685 Tp57577_TGAC_v2_gene26425 Tp57577_TGAC_v2_gene35053 Tp57577_TGAC_v2_gene13033 Tp57577_TGAC_v2_gene32098 Tp57577_TGAC_v2_gene17944 Tp57577_TGAC_v2_gene683 Tp57577_TGAC_v2_gene6778 Tp57577_TGAC_v2_gene26329 Tp57577_TGAC_v2_gene15042 Tp57577_TGAC_v2_gene16461 Tp57577_TGAC_v2_gene35987 Tp57577_TGAC_v2_gene760 Tp57577_TGAC_v2_gene7352 Tp57577_TGAC_v2_gene20689 Tp57577_TGAC_v2_gene25203 Tp57577_TGAC_v2_gene21102 Tp57577_TGAC_v2_gene31540
Tp57577_TGAC_v2_gene27649 Tp57577_TGAC_v2_gene18687 Tp57577_TGAC_v2_gene27682 Tp57577_TGAC_v2_gene6364 Tp57577_TGAC_v2_gene3821 Tp57577_TGAC_v2_gene36715 Tp57577_TGAC_v2_gene22545 Tp57577_TGAC_v2_gene17467 Tp57577_TGAC_v2_gene39100 Tp57577_TGAC_v2_gene13569 Tp57577_TGAC_v2_gene38158 Tp57577_TGAC_v2_gene27759 Tp57577_TGAC_v2_gene1458 Tp57577_TGAC_v2_gene33134 Tp57577_TGAC_v2_gene19722 Tp57577_TGAC_v2_gene14937 Tp57577_TGAC_v2_gene32533 Tp57577_TGAC_v2_gene4060 Tp57577_TGAC_v2_gene33813 Tp57577_TGAC_v2_gene17025 Tp57577_TGAC_v2_gene34105 Tp57577_TGAC_v2_gene9005 Tp57577_TGAC_v2_gene33988 Tp57577_TGAC_v2_gene31547 Tp57577_TGAC_v2_gene4315
Tp57577_TGAC_v2_gene23394 Tp57577_TGAC_v2_gene31045 Tp57577_TGAC_v2_gene584 Tp57577_TGAC_v2_gene17501 Tp57577_TGAC_v2_gene8620 Tp57577_TGAC_v2_gene30576 Tp57577_TGAC_v2_gene26221 Tp57577_TGAC_v2_gene32350 Tp57577_TGAC_v2_gene18411 Tp57577_TGAC_v2_gene33312 Tp57577_TGAC_v2_gene27604 Tp57577_TGAC_v2_gene17828 Tp57577_TGAC_v2_gene2754 Tp57577_TGAC_v2_gene37089 Tp57577_TGAC_v2_gene10062 Tp57577_TGAC_v2_gene18472 Tp57577_TGAC_v2_gene7385 Tp57577_TGAC_v2_gene27380 Tp57577_TGAC_v2_gene31574 Tp57577_TGAC_v2_gene21157 Tp57577_TGAC_v2_gene4969 Tp57577_TGAC_v2_gene12626 Tp57577_TGAC_v2_gene17896 Tp57577_TGAC_v2_gene13791 Tp57577_TGAC_v2_gene22078
Tp57577_TGAC_v2_gene18985 Tp57577_TGAC_v2_gene12186 Tp57577_TGAC_v2_gene21284 Tp57577_TGAC_v2_gene32626 Tp57577_TGAC_v2_gene1031 Tp57577_TGAC_v2_gene12761 Tp57577_TGAC_v2_gene34045 Tp57577_TGAC_v2_gene38866 Tp57577_TGAC_v2_gene13018 Tp57577_TGAC_v2_gene12166 Tp57577_TGAC_v2_gene30926 Tp57577_TGAC_v2_gene13752 Tp57577_TGAC_v2_gene27832 Tp57577_TGAC_v2_gene24481 Tp57577_TGAC_v2_gene19222 Tp57577_TGAC_v2_gene9615 Tp57577_TGAC_v2_gene7311 Tp57577_TGAC_v2_gene38679 Tp57577_TGAC_v2_gene17910 Tp57577_TGAC_v2_gene30842 Tp57577_TGAC_v2_gene33970 Tp57577_TGAC_v2_gene5918 Tp57577_TGAC_v2_gene31916 Tp57577_TGAC_v2_gene35845 Tp57577_TGAC_v2_gene3188
Tp57577_TGAC_v2_gene32188 Tp57577_TGAC_v2_gene18412 Tp57577_TGAC_v2_gene35800 Tp57577_TGAC_v2_gene2499 Tp57577_TGAC_v2_gene425 Tp57577_TGAC_v2_gene12538 Tp57577_TGAC_v2_gene18802 Tp57577_TGAC_v2_gene28110 Tp57577_TGAC_v2_gene2498 Tp57577_TGAC_v2_gene13917 Tp57577_TGAC_v2_gene19069 Tp57577_TGAC_v2_gene21912 Tp57577_TGAC_v2_gene29582 Tp57577_TGAC_v2_gene4144 Tp57577_TGAC_v2_gene16669 Tp57577_TGAC_v2_gene12366 Tp57577_TGAC_v2_gene9043 Tp57577_TGAC_v2_gene11456 Tp57577_TGAC_v2_gene8515 Tp57577_TGAC_v2_gene15753 Tp57577_TGAC_v2_gene9347 Tp57577_TGAC_v2_gene25325 Tp57577_TGAC_v2_gene479 Tp57577_TGAC_v2_gene12568 Tp57577_TGAC_v2_gene27919
Tp57577_TGAC_v2_gene31978 Tp57577_TGAC_v2_gene27277 Tp57577_TGAC_v2_gene11562 Tp57577_TGAC_v2_gene28556 Tp57577_TGAC_v2_gene14530 Tp57577_TGAC_v2_gene38375 Tp57577_TGAC_v2_gene33645 Tp57577_TGAC_v2_gene39777 Tp57577_TGAC_v2_gene39186 Tp57577_TGAC_v2_gene25037 Tp57577_TGAC_v2_gene24886 Tp57577_TGAC_v2_gene8855 Tp57577_TGAC_v2_gene31206 Tp57577_TGAC_v2_gene25535 Tp57577_TGAC_v2_gene35915 Tp57577_TGAC_v2_gene12101 Tp57577_TGAC_v2_gene9943 Tp57577_TGAC_v2_gene37083 Tp57577_TGAC_v2_gene21594 Tp57577_TGAC_v2_gene37934 Tp57577_TGAC_v2_gene21110 Tp57577_TGAC_v2_gene32388 Tp57577_TGAC_v2_gene39506 Tp57577_TGAC_v2_gene23600 Tp57577_TGAC_v2_gene13284
Tp57577_TGAC_v2_gene38291 Tp57577_TGAC_v2_gene7533 Tp57577_TGAC_v2_gene2629 Tp57577_TGAC_v2_gene20730 Tp57577_TGAC_v2_gene27596 Tp57577_TGAC_v2_gene31285 Tp57577_TGAC_v2_gene9297 Tp57577_TGAC_v2_gene18764 Tp57577_TGAC_v2_gene14380 Tp57577_TGAC_v2_gene19721 Tp57577_TGAC_v2_gene23714 Tp57577_TGAC_v2_gene39899 Tp57577_TGAC_v2_gene13051 Tp57577_TGAC_v2_gene6440 Tp57577_TGAC_v2_gene13062 Tp57577_TGAC_v2_gene10219 Tp57577_TGAC_v2_gene16438 Tp57577_TGAC_v2_gene4571 Tp57577_TGAC_v2_gene37624 Tp57577_TGAC_v2_gene34043 Tp57577_TGAC_v2_gene12951 Tp57577_TGAC_v2_gene35826 Tp57577_TGAC_v2_gene573 Tp57577_TGAC_v2_gene6643 Tp57577_TGAC_v2_gene19515
Tp57577_TGAC_v2_gene9777 Tp57577_TGAC_v2_gene36724 Tp57577_TGAC_v2_gene35360 Tp57577_TGAC_v2_gene34923 Tp57577_TGAC_v2_gene39101 Tp57577_TGAC_v2_gene710 Tp57577_TGAC_v2_gene7829 Tp57577_TGAC_v2_gene22272 Tp57577_TGAC_v2_gene14721 Tp57577_TGAC_v2_gene36499 Tp57577_TGAC_v2_gene19692 Tp57577_TGAC_v2_gene21327 Tp57577_TGAC_v2_gene32155 Tp57577_TGAC_v2_gene8018 Tp57577_TGAC_v2_gene23178 Tp57577_TGAC_v2_gene19807 Tp57577_TGAC_v2_gene37815 Tp57577_TGAC_v2_gene20575 Tp57577_TGAC_v2_gene10487 Tp57577_TGAC_v2_gene15758 Tp57577_TGAC_v2_gene38651 Tp57577_TGAC_v2_gene17665 Tp57577_TGAC_v2_gene26255 Tp57577_TGAC_v2_gene39139 Tp57577_TGAC_v2_gene34038
Tp57577_TGAC_v2_gene35586 Tp57577_TGAC_v2_gene1268 Tp57577_TGAC_v2_gene28734 Tp57577_TGAC_v2_gene22831 Tp57577_TGAC_v2_gene21697 Tp57577_TGAC_v2_gene32180 Tp57577_TGAC_v2_gene13199 Tp57577_TGAC_v2_gene7685 Tp57577_TGAC_v2_gene4252 Tp57577_TGAC_v2_gene23640 Tp57577_TGAC_v2_gene35391 Tp57577_TGAC_v2_gene29604 Tp57577_TGAC_v2_gene681 Tp57577_TGAC_v2_gene20231 Tp57577_TGAC_v2_gene30407 Tp57577_TGAC_v2_gene37147 Tp57577_TGAC_v2_gene9632 Tp57577_TGAC_v2_gene28192 Tp57577_TGAC_v2_gene9229 Tp57577_TGAC_v2_gene28031 Tp57577_TGAC_v2_gene37803 Tp57577_TGAC_v2_gene37990 Tp57577_TGAC_v2_gene33870 Tp57577_TGAC_v2_gene38582 Tp57577_TGAC_v2_gene20082
Tp57577_TGAC_v2_gene10785 Tp57577_TGAC_v2_gene31659 Tp57577_TGAC_v2_gene31739 Tp57577_TGAC_v2_gene38815 Tp57577_TGAC_v2_gene15278 Tp57577_TGAC_v2_gene10444 Tp57577_TGAC_v2_gene26260 Tp57577_TGAC_v2_gene1972 Tp57577_TGAC_v2_gene23875 Tp57577_TGAC_v2_gene19216 Tp57577_TGAC_v2_gene10329 Tp57577_TGAC_v2_gene8096 Tp57577_TGAC_v2_gene27536 Tp57577_TGAC_v2_gene19797 Tp57577_TGAC_v2_gene6838 Tp57577_TGAC_v2_gene31608 Tp57577_TGAC_v2_gene14535 Tp57577_TGAC_v2_gene26590 Tp57577_TGAC_v2_gene11488 Tp57577_TGAC_v2_gene6904 Tp57577_TGAC_v2_gene8600 Tp57577_TGAC_v2_gene30023 Tp57577_TGAC_v2_gene9216 Tp57577_TGAC_v2_gene21129 Tp57577_TGAC_v2_gene31133
Tp57577_TGAC_v2_gene26160 Tp57577_TGAC_v2_gene5897 Tp57577_TGAC_v2_gene16957 Tp57577_TGAC_v2_gene35596 Tp57577_TGAC_v2_gene35697 Tp57577_TGAC_v2_gene29559 Tp57577_TGAC_v2_gene4974 Tp57577_TGAC_v2_gene32372 Tp57577_TGAC_v2_gene36038 Tp57577_TGAC_v2_gene39772 Tp57577_TGAC_v2_gene1437 Tp57577_TGAC_v2_gene32335 Tp57577_TGAC_v2_gene30884 Tp57577_TGAC_v2_gene38106 Tp57577_TGAC_v2_gene33512 Tp57577_TGAC_v2_gene24916 Tp57577_TGAC_v2_gene25230 Tp57577_TGAC_v2_gene1510 Tp57577_TGAC_v2_gene28453 Tp57577_TGAC_v2_gene3247 Tp57577_TGAC_v2_gene26665 Tp57577_TGAC_v2_gene39730 Tp57577_TGAC_v2_gene3138 Tp57577_TGAC_v2_gene22279 Tp57577_TGAC_v2_gene12332
Tp57577_TGAC_v2_gene7388 Tp57577_TGAC_v2_gene21211 Tp57577_TGAC_v2_gene14493 Tp57577_TGAC_v2_gene34962 Tp57577_TGAC_v2_gene15727 Tp57577_TGAC_v2_gene6001 Tp57577_TGAC_v2_gene21901 Tp57577_TGAC_v2_gene34138 Tp57577_TGAC_v2_gene9942 Tp57577_TGAC_v2_gene13930 Tp57577_TGAC_v2_gene20526 Tp57577_TGAC_v2_gene37676 Tp57577_TGAC_v2_gene31055 Tp57577_TGAC_v2_gene3931 Tp57577_TGAC_v2_gene32969 Tp57577_TGAC_v2_gene16379 Tp57577_TGAC_v2_gene21360 Tp57577_TGAC_v2_gene28867 Tp57577_TGAC_v2_gene37000 Tp57577_TGAC_v2_gene37576 Tp57577_TGAC_v2_gene14423 Tp57577_TGAC_v2_gene17575 Tp57577_TGAC_v2_gene11402 Tp57577_TGAC_v2_gene31028 Tp57577_TGAC_v2_gene31218
Tp57577_TGAC_v2_gene21626 Tp57577_TGAC_v2_gene8191 Tp57577_TGAC_v2_gene16311 Tp57577_TGAC_v2_gene35654 Tp57577_TGAC_v2_gene38397 Tp57577_TGAC_v2_gene19377 Tp57577_TGAC_v2_gene31629 Tp57577_TGAC_v2_gene18894 Tp57577_TGAC_v2_gene11771 Tp57577_TGAC_v2_gene29820 Tp57577_TGAC_v2_gene7883 Tp57577_TGAC_v2_gene19137 Tp57577_TGAC_v2_gene17201 Tp57577_TGAC_v2_gene30268 Tp57577_TGAC_v2_gene33643 Tp57577_TGAC_v2_gene19275 Tp57577_TGAC_v2_gene2242 Tp57577_TGAC_v2_gene20095 Tp57577_TGAC_v2_gene2165 Tp57577_TGAC_v2_gene26935 Tp57577_TGAC_v2_gene36784 Tp57577_TGAC_v2_gene16757 Tp57577_TGAC_v2_gene2073 Tp57577_TGAC_v2_gene14114 Tp57577_TGAC_v2_gene8611
Tp57577_TGAC_v2_gene36402 Tp57577_TGAC_v2_gene12909 Tp57577_TGAC_v2_gene11224 Tp57577_TGAC_v2_gene14520 Tp57577_TGAC_v2_gene38096 Tp57577_TGAC_v2_gene35298 Tp57577_TGAC_v2_gene38554 Tp57577_TGAC_v2_gene7151 Tp57577_TGAC_v2_gene26954 Tp57577_TGAC_v2_gene14311 Tp57577_TGAC_v2_gene22165 Tp57577_TGAC_v2_gene38116 Tp57577_TGAC_v2_gene39484 Tp57577_TGAC_v2_gene36737 Tp57577_TGAC_v2_gene7459 Tp57577_TGAC_v2_gene30180 Tp57577_TGAC_v2_gene16081 Tp57577_TGAC_v2_gene29676 Tp57577_TGAC_v2_gene17930 Tp57577_TGAC_v2_gene2202 Tp57577_TGAC_v2_gene26412 Tp57577_TGAC_v2_gene28197 Tp57577_TGAC_v2_gene36891 Tp57577_TGAC_v2_gene12013 Tp57577_TGAC_v2_gene7537
Tp57577_TGAC_v2_gene13482 Tp57577_TGAC_v2_gene7587 Tp57577_TGAC_v2_gene9626 Tp57577_TGAC_v2_gene29866 Tp57577_TGAC_v2_gene9427 Tp57577_TGAC_v2_gene24421 Tp57577_TGAC_v2_gene35419 Tp57577_TGAC_v2_gene23157 Tp57577_TGAC_v2_gene13764 Tp57577_TGAC_v2_gene23022 Tp57577_TGAC_v2_gene27381 Tp57577_TGAC_v2_gene15184 Tp57577_TGAC_v2_gene9804 Tp57577_TGAC_v2_gene13274 Tp57577_TGAC_v2_gene19978 Tp57577_TGAC_v2_gene1015 Tp57577_TGAC_v2_gene32795 Tp57577_TGAC_v2_gene21843 Tp57577_TGAC_v2_gene12152 Tp57577_TGAC_v2_gene26534 Tp57577_TGAC_v2_gene19062 Tp57577_TGAC_v2_gene2105 Tp57577_TGAC_v2_gene38130 Tp57577_TGAC_v2_gene20404 Tp57577_TGAC_v2_gene38215
Tp57577_TGAC_v2_gene4366 Tp57577_TGAC_v2_gene35138 Tp57577_TGAC_v2_gene22107 Tp57577_TGAC_v2_gene29699 Tp57577_TGAC_v2_gene1932 Tp57577_TGAC_v2_gene3049 Tp57577_TGAC_v2_gene13631 Tp57577_TGAC_v2_gene36486 Tp57577_TGAC_v2_gene5284 Tp57577_TGAC_v2_gene40465 Tp57577_TGAC_v2_gene38346 Tp57577_TGAC_v2_gene6893 Tp57577_TGAC_v2_gene12169 Tp57577_TGAC_v2_gene6597 Tp57577_TGAC_v2_gene26542 Tp57577_TGAC_v2_gene19242 Tp57577_TGAC_v2_gene15609 Tp57577_TGAC_v2_gene10858 Tp57577_TGAC_v2_gene12104 Tp57577_TGAC_v2_gene34366 Tp57577_TGAC_v2_gene3704 Tp57577_TGAC_v2_gene5683 Tp57577_TGAC_v2_gene18970 Tp57577_TGAC_v2_gene7715 Tp57577_TGAC_v2_gene36723
Tp57577_TGAC_v2_gene23597 Tp57577_TGAC_v2_gene1978 Tp57577_TGAC_v2_gene11983 Tp57577_TGAC_v2_gene33667 Tp57577_TGAC_v2_gene21210 Tp57577_TGAC_v2_gene19021 Tp57577_TGAC_v2_gene14361 Tp57577_TGAC_v2_gene36826 Tp57577_TGAC_v2_gene5968 Tp57577_TGAC_v2_gene6531 Tp57577_TGAC_v2_gene10784 Tp57577_TGAC_v2_gene4724 Tp57577_TGAC_v2_gene39673 Tp57577_TGAC_v2_gene32023 Tp57577_TGAC_v2_gene20610 Tp57577_TGAC_v2_gene14921 Tp57577_TGAC_v2_gene37387 Tp57577_TGAC_v2_gene4313 Tp57577_TGAC_v2_gene38037 Tp57577_TGAC_v2_gene11373 Tp57577_TGAC_v2_gene9440 Tp57577_TGAC_v2_gene9197 Tp57577_TGAC_v2_gene21527 Tp57577_TGAC_v2_gene20248 Tp57577_TGAC_v2_gene32356
Tp57577_TGAC_v2_gene2038 Tp57577_TGAC_v2_gene21422 Tp57577_TGAC_v2_gene12886 Tp57577_TGAC_v2_gene25043 Tp57577_TGAC_v2_gene14924 Tp57577_TGAC_v2_gene14559 Tp57577_TGAC_v2_gene34581 Tp57577_TGAC_v2_gene11631 Tp57577_TGAC_v2_gene13502 Tp57577_TGAC_v2_gene3136 Tp57577_TGAC_v2_gene59 Tp57577_TGAC_v2_gene25934 Tp57577_TGAC_v2_gene9596 Tp57577_TGAC_v2_gene3518 Tp57577_TGAC_v2_gene12835 Tp57577_TGAC_v2_gene25057 Tp57577_TGAC_v2_gene4295 Tp57577_TGAC_v2_gene6744 Tp57577_TGAC_v2_gene22648 Tp57577_TGAC_v2_gene18537 Tp57577_TGAC_v2_gene30376 Tp57577_TGAC_v2_gene15575 Tp57577_TGAC_v2_gene3661 Tp57577_TGAC_v2_gene35531 Tp57577_TGAC_v2_gene2251
Tp57577_TGAC_v2_gene21374 Tp57577_TGAC_v2_gene17058 Tp57577_TGAC_v2_gene9792 Tp57577_TGAC_v2_gene22280 Tp57577_TGAC_v2_gene11077 Tp57577_TGAC_v2_gene12177 Tp57577_TGAC_v2_gene4761 Tp57577_TGAC_v2_gene10173 Tp57577_TGAC_v2_gene6619 Tp57577_TGAC_v2_gene3701 Tp57577_TGAC_v2_gene160 Tp57577_TGAC_v2_gene33127 Tp57577_TGAC_v2_gene8334 Tp57577_TGAC_v2_gene31293 Tp57577_TGAC_v2_gene35244 Tp57577_TGAC_v2_gene7334 Tp57577_TGAC_v2_gene6593 Tp57577_TGAC_v2_gene12267 Tp57577_TGAC_v2_gene27930 Tp57577_TGAC_v2_gene26647 Tp57577_TGAC_v2_gene38242 Tp57577_TGAC_v2_gene8971 Tp57577_TGAC_v2_gene29645 Tp57577_TGAC_v2_gene12655 Tp57577_TGAC_v2_gene23195
